Biotin metabolism - Micromonas commoda
KEGG pathway mis00780
Organism: Micromonas commoda (Eukaryotes > Plants > Green algae > Mamiellophyceae)
Projected from a reference pathway through KEGG orthologs, so not all of it need apply to this organism.
Class: Metabolism > Metabolism of cofactors and vitamins

Biotin biosynthesis, pimeloyl-ACP/CoA => biotin (module M00123, complete in this genome)
1) Pimeloyl-[acyl-carrier protein] => 8-Amino-7-oxononanoate. Pimeloyl-[acyl-carrier protein] + L-Alanine <=> 8-Amino-7-oxononanoate + Acyl-carrier protein + CO2 (R10124, EC 2.3.1.47). Catalysed by 8-amino-7-oxononanoate synthase: MICPUN_85005.
2) New starting compound: Pimeloyl-CoA => 8-Amino-7-oxononanoate. Pimeloyl-CoA + L-Alanine <=> 8-Amino-7-oxononanoate + CoA + CO2 (R03210, EC 2.3.1.47). Catalysed by 8-amino-7-oxononanoate synthase: MICPUN_85005.
3) 8-Amino-7-oxononanoate => 7,8-Diaminononanoate. S-Adenosyl-L-methionine + 8-Amino-7-oxononanoate <=> S-Adenosyl-4-methylthio-2-oxobutanoate + 7,8-Diaminononanoate (R03231, EC 2.6.1.62). Catalysed by bifunctional dethiobiotin synthetase / spermidine---8-amino-7-oxononanoate transaminase: MICPUN_59263.
4) 7,8-Diaminononanoate => Dethiobiotin. ATP + 7,8-Diaminononanoate + CO2 <=> ADP + Orthophosphate + Dethiobiotin (R03182, EC 6.3.3.3). Catalysed by bifunctional dethiobiotin synthetase / spermidine---8-amino-7-oxononanoate transaminase: MICPUN_59263.
5) Dethiobiotin => Biotin. Dethiobiotin + Sulfur donor + 2 S-Adenosyl-L-methionine + 2 e- + 2 H+ <=> Biotin + 2 L-Methionine + 2 5'-Deoxyadenosine (R01078, EC 2.8.1.6). Catalysed by biotin synthase: MICPUN_97893.

Pimeloyl-ACP biosynthesis, BioC-BioH pathway, malonyl-ACP => pimeloyl-ACP (module M00572, partly present)
1) Malonyl-[acyl-carrier protein] => Malonyl-[acp] methyl ester. Reaction R09543. No gene is listed for this step.
2) Malonyl-[acp] methyl ester => 3-Ketoglutaryl-[acp] methyl ester. Malonyl-[acp] methyl ester + Malonyl-[acyl-carrier protein] <=> 3-Ketoglutaryl-[acp] methyl ester + CO2 + Acyl-carrier protein (R10115, EC 2.3.1.179). Catalysed by 3-oxoacyl-[acyl-carrier-protein] synthase II: MICPUN_107159, KAS1 (MICPUN_107432), MICPUN_62746, MICPUN_98127.
3) 3-Ketoglutaryl-[acp] methyl ester => 3-Hydroxyglutaryl-[acp] methyl ester. 3-Ketoglutaryl-[acp] methyl ester + NADPH + H+ <=> 3-Hydroxyglutaryl-[acp] methyl ester + NADP+ (R10116, EC 1.1.1.100). Catalysed by 3-oxoacyl-[acyl-carrier protein] reductase: MICPUN_113389.
4) 3-Hydroxyglutaryl-[acp] methyl ester => Enoylglutaryl-[acp] methyl ester. 3-Hydroxyglutaryl-[acp] methyl ester <=> Enoylglutaryl-[acp] methyl ester + H2O (R10117, EC 4.2.1.59). Catalysed by 3-hydroxyacyl-[acyl-carrier-protein] dehydratase: MICPUN_107832.
5) Enoylglutaryl-[acp] methyl ester => Glutaryl-[acp] methyl ester. Enoylglutaryl-[acp] methyl ester + NADPH + H+ <=> Glutaryl-[acp] methyl ester + NADP+ (R10118, EC 1.3.1.10). Catalysed by enoyl-[acyl-carrier protein] reductase I: MICPUN_94478.
6) Glutaryl-[acp] methyl ester => 3-Ketopimeloyl-[acp] methyl ester. Glutaryl-[acp] methyl ester + Malonyl-[acyl-carrier protein] <=> 3-Ketopimeloyl-[acp] methyl ester + CO2 + Acyl-carrier protein (R10119, EC 2.3.1.179). Catalysed by 3-oxoacyl-[acyl-carrier-protein] synthase II: MICPUN_107159, KAS1, MICPUN_62746, MICPUN_98127.
7) 3-Ketopimeloyl-[acp] methyl ester => 3-Hydroxypimeloyl-[acp] methyl ester. 3-Ketopimeloyl-[acp] methyl ester + NADPH + H+ <=> 3-Hydroxypimeloyl-[acp] methyl ester + NADP+ (R10120, EC 1.1.1.100). Catalysed by 3-oxoacyl-[acyl-carrier protein] reductase: MICPUN_113389.
8) 3-Hydroxypimeloyl-[acp] methyl ester => Enoylpimeloyl-[acp] methyl ester. 3-Hydroxypimeloyl-[acp] methyl ester <=> Enoylpimeloyl-[acp] methyl ester + H2O (R10121, EC 4.2.1.59). Catalysed by 3-hydroxyacyl-[acyl-carrier-protein] dehydratase: MICPUN_107832.
9) Enoylpimeloyl-[acp] methyl ester => Pimeloyl-[acyl-carrier protein] methyl ester. Enoylpimeloyl-[acp] methyl ester + NADPH + H+ <=> Pimeloyl-[acyl-carrier protein] methyl ester + NADP+ (R10122, EC 1.3.1.10). Catalysed by enoyl-[acyl-carrier protein] reductase I: MICPUN_94478.
10) Pimeloyl-[acyl-carrier protein] methyl ester => Pimeloyl-[acyl-carrier protein]. Reaction R09725. No gene is listed for this step.

Further reactions
- 8-Amino-7-(carboxyamino)nonanoate => Dethiobiotin. 8-Amino-7-(carboxyamino)nonanoate + ATP <=> Dethiobiotin + ADP + Orthophosphate (R12934, EC 6.3.3.3). Catalysed by bifunctional dethiobiotin synthetase / spermidine---8-amino-7-oxononanoate transaminase: MICPUN_59263.
- 8-Amino-7-oxononanoate => 7,8-Diaminononanoate. Spermidine + 8-Amino-7-oxononanoate <=> N-(3-Aminopropyl)-4-aminobutanal + 7,8-Diaminononanoate (R13517, EC 2.6.1.127). Catalysed by bifunctional dethiobiotin synthetase / spermidine---8-amino-7-oxononanoate transaminase: MICPUN_59263.
- Biotin => Biotinyl-5'-AMP. ATP + Biotin <=> Diphosphate + Biotinyl-5'-AMP (R01074, EC 6.3.4.10, 6.3.4.11, 6.3.4.15, 6.3.4.9). Catalysed by biotin---protein ligase: MICPUN_72068.
- Biotinyl-5'-AMP => Holo-[carboxylase]. Biotinyl-5'-AMP + Apo-[carboxylase] <=> AMP + Holo-[carboxylase] (R05145, EC 6.3.4.10, 6.3.4.11, 6.3.4.15, 6.3.4.9). Catalysed by biotin---protein ligase: MICPUN_72068.

Modules complete in this genome
- Biotin biosynthesis, pimeloyl-ACP/CoA => biotin (M00123)
